Carbohydrate metabolism > starch metabolism > granule initiation > initiation factor (PTST3)
Fragaria vesca, MapMan bin assignment (PLAZA 5.0)

Identifier: 3.2.1.2
Parent bin: Carbohydrate metabolism > starch metabolism > granule initiation

Genes assigned to this bin (1):
- FvH4_6g16490
